Protoporphyrin-IX biosynthesis in Magnusiomyces paraingens

Class: Porphyrin-containing compound metabolism. Proteins placed by automatic annotation (unreviewed entries).

Sub-pathway: 5-aminolevulinate from glycine
Step 1 of 1: 5-aminolevulinate synthase (EC 2.3.1.37). Genes: SAPINGB_P003402 (A0A5E8BUM7)
  succinyl-CoA + glycine + H(+) = 5-aminolevulinate + CO2 + CoA [RHEA:12921]

Sub-pathway: coproporphyrinogen-III from 5-aminolevulinate
Step 1 of 4: porphobilinogen synthase (EC 4.2.1.24). Genes: SAPINGB_P000021 (A0A5E8B2A6)
  2 5-aminolevulinate = porphobilinogen + 2 H2O + H(+) [RHEA:24064]
Step 4 of 4: uroporphyrinogen decarboxylase (EC 4.1.1.37). Genes: SAPINGB_P002097 (A0A5E8BEE9)
  uroporphyrinogen III + 4 H(+) = coproporphyrinogen III + 4 CO2 [RHEA:19865]
  uroporphyrinogen I + 4 H(+) = coproporphyrinogen I + 4 CO2 [RHEA:31239]

Sub-pathway: protoporphyrin-IX from protoporphyrinogen-IX
Step 1 of 1: protoporphyrinogen oxidase (EC 1.3.3.4). Genes: SAPINGB_P001487 (A0A5E8B5Z3)
  protoporphyrinogen IX + 3 O2 = protoporphyrin IX + 3 H2O2 [RHEA:25576]

Not placed at a step:
Other members. Genes: SAPINGB_P000566 (A0A5E8B067), SAPINGB_P005050 (A0A5E8BZ95), SAPINGB_P005635 (A0A5E8C084)
